Pathway: Base excision repair - Atta colombica
KEGG pathway acoc03410
Organism: Atta colombica (Eukaryotes > Animals > Insects > Hymenoptera)
Derived from the reference map by orthology, which does not show that the pathway is active here.
Only part of this genome's gene assignments is listed here.
Class: Genetic Information Processing > Replication and repair

## Genes
  DNApol-epsilon255 (108685688): DNA polymerase epsilon catalytic subunit A [K02324; EC 2.7.7.7]
  DNApol-epsilon58 (108694121): DNA polymerase epsilon subunit 2 [K02325; EC 2.7.7.7]
  Chrac-14 (108685243): DNA polymerase epsilon subunit 3 [K02326; EC 2.7.7.7]
  DNApol-delta (108686475): DNA polymerase delta catalytic subunit [K02327; EC 2.7.7.7]
  108685587: DNA polymerase beta-like [K02330; EC 2.7.7.7, 4.2.99.-]
  tam (108694598): DNA polymerase subunit gamma-1, mitochondrial [K02332; EC 2.7.7.7]
  DNApol-gamma35 (108692663): DNA polymerase gamma 2 [K02333]
  108691943: DNA polymerase delta subunit 3 [K03504]
  PolE4 (108687838): DNA polymerase epsilon subunit 4 [K03506; EC 2.7.7.7]
  108686441: DNA-3-methyladenine glycosylase-like isoform X1 [K03652; EC 3.2.2.21]
  Fen1 (108694360): flap endonuclease-1 [K04799; EC 3.1.-.-]
  PCNA (108694135): proliferating cell nuclear antigen [K04802]
  108685887: poly(ADP-ribose) glycohydrolase-like [K07759; EC 3.2.1.143]
  108694272: uncharacterized protein LOC108694272 isoform X1 [K07759; EC 3.2.1.143]
  PNKP (108685303): uncharacterized protein F21D5.5 [K08073; EC 3.1.3.32, 2.7.1.78]
  DNAlig1 (108693079): DNA ligase 1 isoform X1 [K10747; EC 6.5.1.1, 6.5.1.6, 6.5.1.7]
  Gnf1 (108685870): replication factor C subunit 1 [K10754]
  RfC4 (108685666): replication factor C subunit 2 [K10755]
  Rrp1 (108685571): exodeoxyribonuclease isoform X1 [K10771; EC 3.1.11.2]
  Nthl1 (108688009): endonuclease III-like protein 1 [K10773; EC 3.2.2.-, 4.2.99.18]
  DNAlig3 (108695136): DNA ligase 3 [K10776; EC 6.5.1.1]
  Smug (108687534): single-strand selective monofunctional uracil DNA glycosylase [K10800; EC 3.2.2.-]
  108690611: high mobility group protein B1 [K10802]
  XRCC1 (108689451): DNA-repair protein XRCC1 [K10803]
  Aptx (108689621): aprataxin [K10863; EC 3.6.1.70, 3.6.1.71, 3.6.1.72]
  108690134: poly(ADP-ribose) glycohydrolase ARH3-like isoform X1 [K11687; EC 3.2.1.143]
  Tdg (108686990): uncharacterized protein LOC108686990 [K20813; EC 3.2.2.29]
  108693690: G/T mismatch-specific thymine DNA glycosylase-like [K20813; EC 3.2.2.29]
  Parp1 (108685693): poly [ADP-ribose] polymerase [K24070; EC 2.4.2.30]
